Organism: Acer truncatum
Source: MapMan bin assignment (PLAZA 5.0)

Genes assigned to this bin (1):
- Atru.chr4.1578

MapMan bin: Cell cycle organisation > mitosis and meiosis > meiotic recombination > meiotic double strand break processing > MRE11-RAD50-NBS1 (MRN) complex > component RAD50
Identifier: 13.3.5.3.1.2
Parent bin: Cell cycle organisation > mitosis and meiosis > meiotic recombination > meiotic double strand break processing > MRE11-RAD50-NBS1 (MRN) complex
